formaldehyde assimilation II (assimilatory RuMP Cycle) in Chordaria linearis
Subsystem of 16bestgem Chordaria linearis, a genome-scale metabolic model of Chordaria linearis. It holds 7 reactions and 30 genes.

1. Sedoheptulose-7-phosphate:D-glyceraldehyde-3-phosphate
   D-sedoheptulose 7-phosphate + D-glyceraldehyde 3-phosphate <=> D-ribose 5-phosphate + D-xylulose 5-phosphate  (cytosol)
   Genes: (C_linearis_contig78_15369_1) or (C_linearis_contig27_6711_1) or (C_linearis_contig78_15361_1) or (C_linearis_contig115_1645_1) or (C_linearis_contig110_1464_1)

2. D-Ribose-5-phosphate ketol-isomerase
   D-ribose 5-phosphate <=> D-ribulose 5-phosphate  (cytosol)
   Genes: (C_linearis_contig21_5386_1) or (C_linearis_contig3_7508_1) or (C_linearis_contig37_9355_1)

3. D-Ribulose-5-phosphate 3-epimerase
   D-ribulose 5-phosphate <=> D-xylulose 5-phosphate  (cytosol)
   Genes: (C_linearis_contig1_3_1 and C_linearis_contig3_7683_1) or (C_linearis_contig28_7254_1) or (C_linearis_contig1_3_1) or (C_linearis_contig3_7683_1)

4. D-Fructose 6-phosphate:D-glyceraldehyde-3-phosphate glycolaldehyde transferase
   D-erythrose 4-phosphate + D-xylulose 5-phosphate <=> β-D-fructofuranose 6-phosphate + D-glyceraldehyde 3-phosphate  (cytosol)
   Genes: (C_linearis_contig78_15369_1) or (C_linearis_contig27_6711_1) or (C_linearis_contig78_15361_1) or (C_linearis_contig115_1645_1) or (C_linearis_contig110_1464_1)

5. 6-phosphofructokinase
   ATP + β-D-fructofuranose 6-phosphate => H+ + ADP + β-D-fructofuranose 1,6-bisphosphate  (cytosol)
   Genes: (C_linearis_contig15_3381_1 and C_linearis_contig47_11095_1 and C_linearis_contig15_3380_1) or (C_linearis_contig15_3381_1) or (C_linearis_contig13_2233_1) or (C_linearis_contig47_11095_1) or (C_linearis_contig8_15524_1) or (C_linearis_contig31_8423_1) or (C_linearis_contig15_3381_1 and C_linearis_contig15_3380_1)

6. 1,6-Diphosphofructose aldolase
   β-D-fructofuranose 1,6-bisphosphate <=> D-glyceraldehyde 3-phosphate + glycerone phosphate  (cytosol)
   Genes: (C_linearis_contig13_2305_1) or (C_linearis_contig14_2883_1) or (C_linearis_contig23_5938_1) or (C_linearis_contig51_12003_1) or (C_linearis_contig59_12941_1) or (C_linearis_contig19_4463_1) or (C_linearis_contig24_6160_1) or (C_linearis_contig42_10508_1) or (C_linearis_contig20_5055_1) or (C_linearis_contig42_10508_1 and C_linearis_contig24_6160_1) or (C_linearis_contig89_16410_1) or (C_linearis_contig40_10126_1)

7. Sedoheptulose-7-phosphate:D-glyceraldehyde-3-phosphate
   D-sedoheptulose 7-phosphate + D-glyceraldehyde 3-phosphate <=> β-D-fructofuranose 6-phosphate + D-erythrose 4-phosphate  (cytosol)
   Genes: (C_linearis_contig27_6834_1) or (C_linearis_contig37_9256_1) or (C_linearis_contig37_9256_1 and C_linearis_contig27_6834_1)

Genes: C_linearis_contig78_15369_1, C_linearis_contig27_6711_1, C_linearis_contig78_15361_1, C_linearis_contig115_1645_1, C_linearis_contig110_1464_1, C_linearis_contig15_3381_1, C_linearis_contig47_11095_1, C_linearis_contig15_3380_1, C_linearis_contig13_2233_1, C_linearis_contig8_15524_1, C_linearis_contig31_8423_1, C_linearis_contig13_2305_1, C_linearis_contig14_2883_1, C_linearis_contig23_5938_1, C_linearis_contig51_12003_1, C_linearis_contig59_12941_1, C_linearis_contig19_4463_1, C_linearis_contig24_6160_1, C_linearis_contig42_10508_1, C_linearis_contig20_5055_1, C_linearis_contig89_16410_1, C_linearis_contig40_10126_1, C_linearis_contig21_5386_1, C_linearis_contig3_7508_1, C_linearis_contig37_9355_1, C_linearis_contig1_3_1, C_linearis_contig3_7683_1, C_linearis_contig28_7254_1, C_linearis_contig27_6834_1, C_linearis_contig37_9256_1